# D-Amino acid metabolism - Octadecabacter arcticus
KEGG pathway oar00470
Organism: Octadecabacter arcticus (Prokaryotes > Bacteria > Alphaproteobacteria > Octadecabacter)
Genes are placed on KEGG's reference pathway by orthology. The organism may not use every step.
Class: Metabolism > Metabolism of other amino acids

Reactions
  2,5-Dioxopentanoate => 2-Oxoglutarate. 2,5-Dioxopentanoate + NADP+ + H2O <=> 2-Oxoglutarate + NADPH + H+ (R00264, EC 1.2.1.26). Catalysed by 2,5-dioxopentanoate dehydrogenase: OA238_c12540.
  D-Arginine => 5-Guanidino-2-oxopentanoate. D-Arginine + Acceptor + H2O <=> 5-Guanidino-2-oxopentanoate + Ammonia + Reduced acceptor (R11018, EC 1.4.99.6). Catalysed by D-arginine dehydrogenase: OA238_160p1280, OA238_c04930.
  D-Ornithine <=> 5-Amino-2-oxopentanoic acid. D-Ornithine + 2-Oxo acid <=> 5-Amino-2-oxopentanoic acid + D-Amino acid (R02459, EC 2.6.1.21). Catalysed by D-alanine transaminase: dat (OA238_c37170).
  D-Arginine <=> 5-Guanidino-2-oxopentanoate. D-Arginine + 2-Oxo acid <=> 5-Guanidino-2-oxopentanoate + D-Amino acid (R02924, EC 2.6.1.21). Catalysed by D-alanine transaminase: dat.
  L-Alanine <=> D-Alanine (R00401, EC 5.1.1.1). Catalysed by alanine racemase: alr (OA238_c28170).
  D-Alanine <=> Pyruvate. D-Alanine + 2-Oxoglutarate <=> Pyruvate + D-Glutamate (R01148, EC 2.6.1.21). Catalysed by D-alanine transaminase: dat.
  D-Alanine => D-Alanyl-D-alanine. ATP + 2 D-Alanine <=> ADP + Orthophosphate + D-Alanyl-D-alanine (R01150, EC 6.3.2.4). Catalysed by D-alanine-D-alanine ligase: ddl (OA238_c25770).
  D-Alanine <=> Pyruvate. D-Amino acid + Pyruvate <=> 2-Oxo acid + D-Alanine (R01344, EC 2.6.1.21). Catalysed by D-alanine transaminase: dat.
  D-Glutamine => D-Glutamate. D-Glutamine + H2O <=> D-Glutamate + Ammonia (R01579, EC 3.5.1.2). Catalysed by phosphoribosylformylglycinamidine synthase subunit PurQ / glutaminase: purQ (OA238_c12780).
  D-Glutamate => UDP-N-acetylmuramoyl-L-alanyl-D-glutamate. ATP + UDP-N-acetylmuramoyl-L-alanine + D-Glutamate <=> ADP + Orthophosphate + UDP-N-acetylmuramoyl-L-alanyl-D-glutamate (R02783, EC 6.3.2.9). Catalysed by UDP-N-acetylmuramoylalanine--D-glutamate ligase: murD (OA238_c25840).
  D-Glutamate => N-Acetyl-D-glutamate. D-Glutamate + Acetyl-CoA <=> N-Acetyl-D-glutamate + CoA (R13096, EC 2.3.1.-). Catalysed by D-glutamate N-acetyltransferase: OA238_c37190.
  N-Acetyl-D-glutamate <=> N-Acetyl-L-glutamate (R13097, EC 5.1.1.25). Catalysed by L-Ala-D/L-Glu epimerase / N-acetyl-D-glutamate racemase: ycjG (OA238_c37180).
  L-Glutamate <=> D-Glutamate (R00260, EC 5.1.1.3). Catalysed by glutamate racemase: murI (OA238_c11950).
  D-Phenylalanine => Phenylpyruvate. D-Phenylalanine + H2O + Quinone <=> Phenylpyruvate + Ammonia + Hydroquinone (R01374, EC 1.4.5.1). Catalysed by D-amino-acid dehydrogenase: OA238_c13110.
  D-Phenylalanine <=> Phenylpyruvate. D-Phenylalanine + 2-Oxoglutarate <=> Phenylpyruvate + D-Glutamate (R01582, EC 2.6.1.21). Catalysed by D-alanine transaminase: dat.
  LL-2,6-Diaminoheptanedioate <=> meso-2,6-Diaminoheptanedioate (R02735, EC 5.1.1.7). Catalysed by diaminopimelate epimerase: dapF (OA238_c47260).
  meso-2,6-Diaminoheptanedioate => L-Lysine. meso-2,6-Diaminoheptanedioate <=> L-Lysine + CO2 (R00451, EC 4.1.1.20). Catalysed by diaminopimelate decarboxylase: lysA (OA238_c37360).
  D-Lysine => 6-Amino-2-oxohexanoate. D-Lysine + 2-Oxo acid <=> 6-Amino-2-oxohexanoate + D-Amino acid (R02851, EC 2.6.1.21). Catalysed by D-alanine transaminase: dat.
